Leclercia adecarboxylata NCTC13032
==================================

Carbohydrate-active enzymes of this genome, by CAZy family (locus or protein name [GenBank protein]).
Taxonomy ID: 83655
Lineage: cellular organisms; Bacteria; Pseudomonadati; Pseudomonadota; Gammaproteobacteria; Enterobacterales; Enterobacteriaceae; Leclercia
Glycoside Hydrolases (GH) in 115 proteins; GlycosylTransferases (GT) in 68 proteins; Polysaccharide Lyases (PL) in 8 proteins; Carbohydrate Esterases (CE) in 7 proteins; Auxiliary Activitys (AA) in 1 proteins; Carbohydrate-Binding Modules (CBM) in 14 proteins

GH1
  NCTC13032_05383 (Bgla_2) (fragment) [VTP74067.1]
  NCTC13032_05028 (Bglh_3) (fragment) [VTP71999.1]
  NCTC13032_05972 (Gmud_5) (fragment) [VTP77381.1]
  NCTC13032_00056 (Gmud_1) (fragment) [VTP61884.1]
  NCTC13032_00058 (Gmud_3) (fragment) [VTP61888.1]
  NCTC13032_05026 (Bglh_1) (fragment) [VTP71987.1]
  NCTC13032_03410 (fragment) [VTP68150.1]
  NCTC13032_05029 (Bglh_4) (fragment) [VTP72005.1]
  NCTC13032_05382 (Bgla_1) (fragment) [VTP74061.1]
  NCTC13032_00057 (Gmud_2) (fragment) [VTP61886.1]
  NCTC13032_05027 (Bglh_2) (fragment) [VTP71993.1]
  NCTC13032_06024 (Bgla_3) (fragment) [VTP77682.1]
  NCTC13032_05823 (Bglh_6) (fragment) [VTP76535.1]
  NCTC13032_05971 (Gmud_4) (fragment) [VTP77375.1]
  NCTC13032_05822 (Bglh_5) (fragment) [VTP76530.1]
GH2
  NCTC13032_01582 (Lacz_1) (fragment) [VTP64638.1]
  NCTC13032_06196 (Lacz_8) (fragment) [VTP78668.1]
  NCTC13032_03824 (fragment) [VTP68934.1]
  NCTC13032_06195 (Lacz_7) (fragment) [VTP78662.1]
  NCTC13032_06127 (Lacz_3) [VTP78277.1]
  NCTC13032_01583 (Lacz_2) (fragment) [VTP64640.1]
  NCTC13032_06194 (Lacz_6) (fragment) [VTP78657.1]
  NCTC13032_03823 (CsxA) (fragment) [VTP68933.1]
GH3
  NCTC13032_05010 (Bglx_2) (fragment) [VTP71890.1]
  NCTC13032_02647 (NagZ) [VTP66662.1]
  NCTC13032_05009 (Bglx_1) (fragment) [VTP71884.1]
GH4
  NCTC13032_02867 (Chbf_1) (fragment) [VTP67090.1]
  NCTC13032_05437 (MalH) [VTP74383.1]
  NCTC13032_02868 (Chbf_2) (fragment) [VTP67092.1]
GH8
  NCTC13032_06408 (fragment) [VTP79785.1]
  NCTC13032_06409 (fragment) [VTP79790.1]
GH13
  NCTC13032_03440 (fragment) [VTP68210.1]
  NCTC13032_03444 (fragment) [VTP68218.1]
  NCTC13032_00202 (MalS) [VTP62174.1]
  NCTC13032_04680 (Amys_1) (fragment) [VTP70201.1]
  NCTC13032_00696 (fragment) [VTP63113.1]
  NCTC13032_03443 (Trey_1) (fragment) [VTP68216.1]
  NCTC13032_06920 (Glgx_3) (fragment) [VTP81803.1]
  NCTC13032_06925 (Glgb_3) (fragment) [VTP81823.1]
  NCTC13032_03445 (Trey_2) (fragment) [VTP68220.1]
  NCTC13032_03439 (fragment) [VTP68208.1]
  NCTC13032_04682 (fragment) [VTP70209.1]
  NCTC13032_06924 (Glgb_2) (fragment) [VTP81819.1]
  NCTC13032_03965 (GtfA) [VTP69074.1]
  NCTC13032_03446 (Trey_3) (fragment) [VTP68222.1]
  NCTC13032_00695 (Trea_1) (fragment) [VTP63111.1]
  NCTC13032_03441 (Glgx_1) (fragment) [VTP68212.1]
  NCTC13032_04681 (Amys_2) (fragment) [VTP70205.1]
  NCTC13032_03447 (fragment) [VTP68224.1]
  NCTC13032_06923 (Glgb_1) (fragment) [VTP81815.1]
  NCTC13032_03448 (Trez_1) (fragment) [VTP68226.1]
GH15
  NCTC13032_03750 (fragment) [VTP68828.1]
  NCTC13032_03751 (fragment) [VTP68830.1]
GH18
  NCTC13032_02272 (Chia_1) (fragment) [VTP65925.1]
  NCTC13032_02273 (Chia_2) (fragment) [VTP65927.1]
GH18+CBM5+CBM5
  NCTC13032_02274 (Chia_3) (fragment) [VTP65929.1]
GH20
  NCTC13032_00706 (fragment) [VTP63131.1]
  NCTC13032_00707 (fragment) [VTP63133.1]
GH23
  NCTC13032_06089 (Emta_2) [VTP78077.1]
  NCTC13032_05481 (Mltf_2) (fragment) [VTP74623.1]
  NCTC13032_04217 (Emta_1) [VTP69316.1]
  NCTC13032_00967 (Slt_3) [VTP63666.1]
GH23+CBM50+CBM50
  NCTC13032_01322 (MltD) [VTP64250.1]
GH24
  NCTC13032_02723 [VTP66808.1]
  NCTC13032_04729 (fragment) [VTP70395.1]
  NCTC13032_03248 [VTP67831.1]
GH31
  NCTC13032_07369 (Yici_3) (fragment) [VTP83533.1]
  NCTC13032_07368 (Yici_2) (fragment) [VTP83528.1]
  NCTC13032_00087 (Yici_1) [VTP61944.1]
GH32
  NCTC13032_04324 (ScrB) [VTP69421.1]
GH33
  neuraminidase [VTP68013.1]
GH36
  NCTC13032_07313 (Rafa_2) (fragment) [VTP83283.1]
  NCTC13032_07312 (Rafa_1) (fragment) [VTP83279.1]
GH37
  NCTC13032_07035 (Tref_1) (fragment) [VTP82262.1]
  NCTC13032_07036 (Tref_2) (fragment) [VTP82266.1]
  NCTC13032_04214 (Trea_2) [VTP69313.1]
GH38
  NCTC13032_01961 (Mngb_1) [VTP65320.1]
  NCTC13032_01962 (Mngb_2) (fragment) [VTP65322.1]
GH42
  NCTC13032_04159 (BglY) [VTP69258.1]
GH43
  NCTC13032_01160 (fragment) [VTP64062.1]
  NCTC13032_02448 (Xynb_4) (fragment) [VTP66274.1]
  NCTC13032_01161 (fragment) [VTP64064.1]
GH43+CBM91
  NCTC13032_00722 (Xynb_1) [VTP63163.1]
  NCTC13032_02447 (Xynb_3) (fragment) [VTP66272.1]
GH65
  NCTC13032_03955 (KojP) [VTP69064.1]
GH73
  NCTC13032_00205 (fragment) [VTP62180.1]
  NCTC13032_02609 (FlgJ) [VTP66590.1]
  NCTC13032_00204 (fragment) [VTP62178.1]
GH77
  NCTC13032_06904 (fragment) [VTP81739.1]
  NCTC13032_06900 (fragment) [VTP81723.1]
  NCTC13032_06901 (fragment) [VTP81727.1]
  NCTC13032_06902 (fragment) [VTP81731.1]
  NCTC13032_06903 (MalQ) (fragment) [VTP81735.1]
GH88
  NCTC13032_06349 (UgL) (fragment) [VTP79497.1]
GH102
  NCTC13032_05922 (Mlta_1) (fragment) [VTP77110.1]
  NCTC13032_05923 (Mlta_2) (fragment) [VTP77116.1]
GH103
  NCTC13032_05804 (MltB) [VTP76419.1]
GH105
  NCTC13032_04574 (fragment) [VTP69835.1]
  NCTC13032_04573 (YesR) (fragment) [VTP69832.1]
GH108
  NCTC13032_04482 (fragment) [VTP69623.1]
GH127
  NCTC13032_00193 (fragment) [VTP62156.1]
  NCTC13032_00195 (fragment) [VTP62160.1]
  NCTC13032_00196 (fragment) [VTP62162.1]
  NCTC13032_00194 (fragment) [VTP62158.1]
GH153
  NCTC13032_03145 (Pgab_2) (fragment) [VTP67633.1]
GH154
  NCTC13032_06352 [VTP79512.1]
  NCTC13032_06351 (fragment) [VTP79507.1]
GH186
  NCTC13032_02567 (MdoG) [VTP66506.1]
  NCTC13032_03677 (Mdod_2) [VTP68682.1]
GHnc
  NCTC13032_06237 [VTP78914.1]
GT1
  NCTC13032_05873 (Crtx_3) (fragment) [VTP76828.1]
  NCTC13032_05872 (Crtx_2) (fragment) [VTP76825.1]
  NCTC13032_05871 (Crtx_1) (fragment) [VTP76819.1]
GT2
  NCTC13032_00150 (fragment) [VTP62070.1]
  NCTC13032_04895 (fragment) [VTP71217.1]
  NCTC13032_00501 (fragment) [VTP62735.1]
  NCTC13032_02568 (Mdoh_1) (fragment) [VTP66508.1]
  NCTC13032_04854 (fragment) [VTP70982.1]
  NCTC13032_03805 (Acsab_1) (fragment) [VTP68915.1]
  NCTC13032_04888 (fragment) [VTP71175.1]
  NCTC13032_00502 (fragment) [VTP62737.1]
  NCTC13032_06421 (BcsA) (fragment) [VTP79879.1]
  NCTC13032_02569 (Mdoh_2) (fragment) [VTP66510.1]
  NCTC13032_07000 (fragment) [VTP82123.1]
  NCTC13032_03147 (Pgac_2) [VTP67637.1]
  NCTC13032_03806 (fragment) [VTP68916.1]
  NCTC13032_00152 (fragment) [VTP62074.1]
  NCTC13032_04887 (fragment) [VTP71169.1]
  NCTC13032_00131 (fragment) [VTP62032.1]
  NCTC13032_04853 (WbbL) (fragment) [VTP70976.1]
  NCTC13032_00125 [VTP62020.1]
  NCTC13032_00151 (fragment) [VTP62072.1]
  NCTC13032_06420 (Acsab_2) (fragment) [VTP79874.1]
GT4
  NCTC13032_03413 (fragment) [VTP68156.1]
  NCTC13032_04881 (fragment) [VTP71133.1]
  NCTC13032_00137 (fragment) [VTP62044.1]
  NCTC13032_00507 (Glga_1) (fragment) [VTP62747.1]
  NCTC13032_04866 (fragment) [VTP71046.1]
  NCTC13032_00506 (fragment) [VTP62745.1]
  NCTC13032_04865 (fragment) [VTP71040.1]
  NCTC13032_03412 (fragment) [VTP68154.1]
  NCTC13032_00136 (RfaG) (fragment) [VTP62042.1]
  NCTC13032_04867 (fragment) [VTP71052.1]
  NCTC13032_00135 (PimB) [VTP62040.1]
  NCTC13032_04852 (fragment) [VTP70970.1]
  NCTC13032_03411 (fragment) [VTP68152.1]
  NCTC13032_04882 (fragment) [VTP71139.1]
  NCTC13032_00505 (fragment) [VTP62743.1]
  NCTC13032_04848 [VTP70946.1]
GT5
  NCTC13032_06917 (Glga_3) (fragment) [VTP81791.1]
  NCTC13032_06916 (Glga_2) (fragment) [VTP81787.1]
GT9
  NCTC13032_00138 (RfaQ) [VTP62046.1]
  NCTC13032_00141 (Rfaf_1) (fragment) [VTP62052.1]
  NCTC13032_00140 (Rfac_2) (fragment) [VTP62050.1]
  NCTC13032_00139 (Rfac_1) (fragment) [VTP62048.1]
  NCTC13032_00142 (Rfaf_2) (fragment) [VTP62054.1]
GT19
  NCTC13032_01281 (LpxB) [VTP64215.1]
GT20
  NCTC13032_04609 (OtsA) [VTP69939.1]
GT26
  NCTC13032_07147 (TagA) [VTP82656.1]
GT28
  NCTC13032_01135 (Murg_1) (fragment) [VTP64014.1]
  NCTC13032_01136 (Murg_2) (fragment) [VTP64016.1]
GT30
  NCTC13032_00126 (Waaa_1) (fragment) [VTP62022.1]
  NCTC13032_00127 (Waaa_2) (fragment) [VTP62024.1]
GT35
  NCTC13032_06914 (Malp_3) (fragment) [VTP81779.1]
  NCTC13032_06905 (Malp_1) [VTP81743.1]
  NCTC13032_06913 (Malp_2) (fragment) [VTP81775.1]
  NCTC13032_06915 (Malp_4) (fragment) [VTP81783.1]
GT51
  NCTC13032_05424 (PonA) (fragment) [VTP74304.1]
  NCTC13032_05425 (Mrca_1) (fragment) [VTP74310.1]
  NCTC13032_06867 (Mrca_2) [VTP81593.1]
  NCTC13032_06628 (PbpD) [VTP80676.1]
  NCTC13032_01232 (Mrcb_1) [VTP64167.1]
GT56
  NCTC13032_07150 (WecF) [VTP82668.1]
GT119
  NCTC13032_01133 (Ftsw_1) [VTP64010.1]
  NCTC13032_01854 (Mrdb_1) [VTP65123.1]
  NCTC13032_01855 (Mrdb_2) (fragment) [VTP65125.1]
GT120
  NCTC13032_07149 (fragment) [VTP82664.1]
GTnc
  NCTC13032_04891 [VTP71193.1]
PL5
  NCTC13032_03456 (Algl_3) (fragment) [VTP68242.1]
  NCTC13032_03454 (Algl_1) (fragment) [VTP68238.1]
  NCTC13032_03455 (Algl_2) (fragment) [VTP68240.1]
PL9
  NCTC13032_07441 (PelX) [VTP83786.1]
PL22
  NCTC13032_05992 (fragment) [VTP77501.1]
  NCTC13032_05983 (fragment) [VTP77446.1]
  NCTC13032_05984 (fragment) [VTP77452.1]
  NCTC13032_05993 (fragment) [VTP77507.1]
CE4+GH153
  NCTC13032_03144 (Pgab_1) (fragment) [VTP67631.1]
CE8
  NCTC13032_02010 (YbhC) [VTP65408.1]
CE9
  NCTC13032_01895 (Naga_1) (fragment) [VTP65190.1]
  NCTC13032_01898 (Naga_4) (fragment) [VTP65196.1]
  NCTC13032_01896 (Naga_2) (fragment) [VTP65192.1]
  NCTC13032_01897 (Naga_3) (fragment) [VTP65194.1]
CE11
  NCTC13032_01144 (LpxC) [VTP64032.1]
AA10
  NCTC13032_00709 (Gbpa_2) [VTP63137.1]
CBM34+GH13
  NCTC13032_01492 (TvaI) [VTP64461.1]
CBM48
  NCTC13032_06922 (Glgx_5) (fragment) [VTP81811.1]
  NCTC13032_06926 (Glgb_4) (fragment) [VTP81827.1]
CBM48+GH13
  NCTC13032_03449 (Trez_2) (fragment) [VTP68228.1]
  NCTC13032_06921 (Glgx_4) (fragment) [VTP81807.1]
  NCTC13032_03442 (Glgx_2) (fragment) [VTP68214.1]
CBM50
  NCTC13032_05843 (Nlpd_1) [VTP76655.1]
  NCTC13032_06006 (Nlpd_2) [VTP77574.1]
  NCTC13032_04546 [VTP69756.1]
  NCTC13032_06347 (YgaU) [VTP79487.1]